MapMan bin: Cell cycle organisation > mitosis and meiosis > metaphase to anaphase transition > Anaphase-Promoting Complex/Cyclosome (APC/C)-dependent ubiquitination > APC/C E3 ubiquitin protein ligase complex > platform subcomplex > component APC1
Species: Carica papaya
Database: MapMan bin assignment (PLAZA 5.0)
Identifier: 13.3.3.1.1.1.1
Parent bin: Cell cycle organisation > mitosis and meiosis > metaphase to anaphase transition > Anaphase-Promoting Complex/Cyclosome (APC/C)-dependent ubiquitination > APC/C E3 ubiquitin protein ligase complex > platform subcomplex

Genes assigned to this bin (1):
- Cpa.g.sc19.161
